N-acetylmuramate degradation in Siphonobacter aquaeclarae

Class: Amino-sugar metabolism. Proteins placed by automatic annotation (unreviewed entries).

Member: N-acetylmuramic acid 6-phosphate etherase (EC 4.2.1.126). Genes: murQ (SAMN04488090_4268, A0A1G9W6Y4)
  N-acetyl-D-muramate 6-phosphate + H2O = N-acetyl-D-glucosamine 6-phosphate + (R)-lactate [RHEA:26410]
